A KEGG organism pathway
Organism: Eutypa lata (Eukaryotes > Fungi > Ascomycetes > Sordariomycetes)
Derived from the reference map by orthology, which does not show that the pathway is active here.
Only part of this genome's gene assignments is listed here.

Reaction sequence 1 (genes listed for only part of it)
1) 2-Oxoglutarate + Acetyl-CoA => (R)-2-Hydroxybutane-1,2,4-tricarboxylate. Acetyl-CoA + H2O + 2-Oxoglutarate <=> (R)-2-Hydroxybutane-1,2,4-tricarboxylate + CoA (R00271, EC 2.3.3.14). Catalysed by homocitrate synthase: UCREL1_11150.
2) (R)-2-Hydroxybutane-1,2,4-tricarboxylate <=> (Z)-But-1-ene-1,2,4-tricarboxylate. Reaction R03444.
3) (Z)-But-1-ene-1,2,4-tricarboxylate <=> Homoisocitrate. Homoisocitrate <=> (Z)-But-1-ene-1,2,4-tricarboxylate + H2O (R04371, EC 4.2.1.36). Catalysed by homoaconitate hydratase: UCREL1_5880.
4) Homoisocitrate <=> 2-Oxoadipate. Homoisocitrate + NAD+ <=> 2-Oxoadipate + CO2 + NADH + H+ (R01934, EC 1.1.1.87). Catalysed by homoisocitrate dehydrogenase: UCREL1_9930.
5) 2-Oxoadipate <=> L-2-Aminoadipate. L-2-Aminoadipate + 2-Oxoglutarate <=> 2-Oxoadipate + L-Glutamate (R01939, EC 2.6.1.39). Catalysed by aromatic amino acid aminotransferase I / 2-aminoadipate transaminase: UCREL1_11541.
6) L-2-Aminoadipate => L-2-Aminoadipate adenylate. L-2-Aminoadipate + ATP <=> L-2-Aminoadipate adenylate + Diphosphate (R03098, EC 1.2.1.95). Catalysed by L-2-aminoadipate reductase: UCREL1_11578.
7) L-2-Aminoadipate adenylate => alpha-Aminoadipoyl-S-acyl enzyme. L-2-Aminoadipate adenylate + Holo-Lys2 <=> alpha-Aminoadipoyl-S-acyl enzyme + AMP (R04863, EC 1.2.1.95). Catalysed by L-2-aminoadipate reductase: UCREL1_11578.
8) alpha-Aminoadipoyl-S-acyl enzyme => L-2-Aminoadipate 6-semialdehyde. alpha-Aminoadipoyl-S-acyl enzyme + NADPH + H+ <=> L-2-Aminoadipate 6-semialdehyde + Holo-Lys2 + NADP+ (R04390, EC 1.2.1.95). Catalysed by L-2-aminoadipate reductase: UCREL1_11578.
9) L-2-Aminoadipate 6-semialdehyde <=> N6-(L-1,3-Dicarboxypropyl)-L-lysine. N6-(L-1,3-Dicarboxypropyl)-L-lysine + NADP+ + H2O <=> L-Glutamate + L-2-Aminoadipate 6-semialdehyde + NADPH + H+ (R02315, EC 1.5.1.10). Catalysed by saccharopine dehydrogenase (NADP+, L-glutamate forming): UCREL1_7945, UCREL1_8042.
10) N6-(L-1,3-Dicarboxypropyl)-L-lysine <=> L-Lysine. N6-(L-1,3-Dicarboxypropyl)-L-lysine + NAD+ + H2O <=> L-Lysine + 2-Oxoglutarate + NADH + H+ (R00715, EC 1.5.1.7). Catalysed by saccharopine dehydrogenase (NAD+, L-lysine forming): UCREL1_5874.

Further reactions
- L-Aspartate => 4-Phospho-L-aspartate. ATP + L-Aspartate <=> ADP + 4-Phospho-L-aspartate (R00480, EC 2.7.2.4). Catalysed by aspartate kinase: UCREL1_9510.
- 4-Phospho-L-aspartate => L-Aspartate 4-semialdehyde. L-Aspartate 4-semialdehyde + Orthophosphate + NADP+ <=> 4-Phospho-L-aspartate + NADPH + H+ (R02291, EC 1.2.1.11). Catalysed by aspartate-semialdehyde dehydrogenase: UCREL1_1217.
- L-Homoserine <=> L-Aspartate 4-semialdehyde. L-Homoserine + NAD+ <=> L-Aspartate 4-semialdehyde + NADH + H+ (R01773, EC 1.1.1.3). Catalysed by homoserine dehydrogenase: UCREL1_2994.
- L-Homoserine <=> L-Aspartate 4-semialdehyde. L-Homoserine + NADP+ <=> L-Aspartate 4-semialdehyde + NADPH + H+ (R01775, EC 1.1.1.3). Catalysed by homoserine dehydrogenase: UCREL1_2994.

The pathway described above: Lysine biosynthesis - Eutypa lata
KEGG pathway ela00300
Class: Metabolism > Amino acid metabolism

Modules complete in this genome
- Lysine biosynthesis, AAA pathway, 2-oxoglutarate => 2-aminoadipate => lysine (M00030)
- Lysine biosynthesis, 2-oxoglutarate => 2-oxoadipate (M00433)
